MapMan bin: Protein biosynthesis > organelle machinery > plastidial ribosome > small ribosomal subunit proteome > component psPSRP2
Species: Zea mays
Database: MapMan bin assignment (PLAZA 5.0)
Identifier: 17.7.2.2.22
Parent bin: Protein biosynthesis > organelle machinery > plastidial ribosome > small ribosomal subunit proteome

Genes assigned to this bin (1):
- LOC100282980 (uncharacterized LOC100282980)
